Removal of the Flap Intermediate from the C-strand

Organism: Gallus gallus
Source: Reactome R-GGA-174437; GO: telomere maintenance via semi-conservative replication (GO:0032201)

Inferred computationally, by protein orthology, from the curated human pathway; names of forms and residue numbers follow that pathway's proteins.

Parent pathway: Processive synthesis on the C-strand of the telomere

References, PMID: 1671046

Steps in order:

(1) RPA binds to the Flap on the C-strand
Reaction: RPA heterotrimer + Processive complex loaded on telomere:Okazaki fragment:Flap => Processive complex loaded on telomere:Okazaki fragment:Flap:RPA heterotrimer
Takes place in: nucleoplasm
Where:
  RPA heterotrimer = complex of RPA2(1-270), Homologues of RPA1, RPA3
  Homologues of RPA1 = any of RPA1
  Processive complex loaded on telomere:Okazaki fragment:Flap = complex of C-strand Okazaki fragment, Shelterin complex, polynucleotide, DNA Polymerase delta tetramer, PCNA homotrimer, Flap
  Shelterin complex = complex of TERF2 homodimer, TERF1 homodimer, Homologues of POT1, 2 TERF2IP, ACD, Ghost homologue of TINF2
  TERF2 homodimer = complex of 2 TERF2
  TERF1 homodimer = complex of 2 TERF1
  Homologues of POT1 = any of POT1
  DNA Polymerase delta tetramer = complex of POLD4, POLD3, POLD2, Ghost homologue of POLD1
  PCNA homotrimer = complex of 3 PCNA
  Processive complex loaded on telomere:Okazaki fragment:Flap:RPA heterotrimer = complex of RPA heterotrimer, Processive complex loaded on telomere:Okazaki fragment:Flap
References, PMID: 11473323, 18593712
Follows, from another pathway: Formation of the Flap Intermediate on the C-strand (in Processive synthesis on the C-strand of the telomere)
Next: step 2

(2) Recruitment of DNA2 endonuclease to the C strand
Reaction: Processive complex loaded on telomere:Okazaki fragment:Flap:RPA heterotrimer + DNA2 => Processive complex loaded on telomere:Okazaki fragment:Flap:RPA heterotrimer:DNA2
Takes place in: nucleoplasm
Where:
  Processive complex loaded on telomere:Okazaki fragment:Flap:RPA heterotrimer:DNA2 = complex of DNA2, Processive complex loaded on telomere:Okazaki fragment:Flap:RPA heterotrimer
References, PMID: 23604072, 11473323, 18593712
Next: step 3

(3) Removal of RNA primer and dissociation of RPA and Dna2 from the C-strand
Reaction: Processive complex loaded on telomere:Okazaki fragment:Flap:RPA heterotrimer:DNA2 => RPA heterotrimer + CMP + DNA2 + AMP + Processive complex loaded on telomere:Okazaki fragments:Remaining Flap + UMP + GMP
Takes place in: nucleoplasm
Catalysed by: Processive complex loaded on telomere:Okazaki fragment:Flap:RPA heterotrimer:DNA2, 5'-flap endonuclease activity (active unit: DNA2)
Where:
  CMP = cytidine 5'-monophosphate(2-)
  Processive complex loaded on telomere:Okazaki fragments:Remaining Flap = complex of C-strand Okazaki fragment, Shelterin complex, polynucleotide, Remaining Flap, DNA Polymerase delta tetramer, PCNA homotrimer
  UMP = uridine 5'-monophosphate(2-)
  GMP = guanosine 5'-monophosphate(2-)
References, PMID: 10748138, 18820296, 23604072, 11473323, 18593712, 10636853
Next: step 4

(4) Removal of remaining Flap from the C-strand
Reaction: Processive complex loaded on telomere:Okazaki fragments:Remaining Flap => Processive complex loaded on telomere:nicked DNA from adjacent Okazaki fragments
Takes place in: nucleoplasm
Catalysed by: FEN1, 5'-flap endonuclease activity
Activated by: WRN
Where:
  Processive complex loaded on telomere:nicked DNA from adjacent Okazaki fragments = complex of Shelterin complex, polynucleotide, DNA Polymerase delta tetramer, C-strand Okazaki fragment minus Flap, PCNA homotrimer
References, PMID: 11825897, 7876218, 10806216, 9080773, 10409700, 20551483, 8824221, 8131753, 27849570
Leads on, in another pathway, to: Joining of adjacent Okazaki fragments of the C-strand (in Processive synthesis on the C-strand of the telomere)

Members (15): ACD, DNA2, FEN1, PCNA, POLD2, POLD3, POLD4, POT1, RPA1, RPA2, RPA3, TERF1, TERF2, TERF2IP, WRN